Vitamin B6 metabolism in Bordetella flabilis
Subsystem of 463014.3 (emmamglass/ProbioticsAndWomensHealth), a genome-scale metabolic model of Bordetella flabilis. It holds 12 reactions and 14 genes.
The model file names no subsystems; reactions are grouped by the subsystem or pathway that their identifiers have in BiGG, VMH, KEGG or MetaCyc, so a group may be only a fragment of its pathway.
The model names genes by KEGG entries, such as rhj:HZY79_12550. These are probably homologs, not this organism's own genes.

1. NAD-dependent threonine 4-phosphate dehydrogenase, EC 1.1.1.262
   4-(Phosphonooxy)-threonine + NAD ⇌ 2-Amino-3-oxo-4-phosphonooxybutyrate + NADH + H+  (cytosol)
   Genes: rhj:HZY79_12550 or bfz:BAU07_08960

2. rxn05116
   H+ + 2-Amino-3-oxo-4-phosphonooxybutyrate → CO2 + 3-Amino-2-oxopropyl phosphate  (cytosol)
   Genes: rhj:HZY79_12550 or bfz:BAU07_08960

3. pyridoxine 5'-phosphate synthase, EC 2.6.99.2
   3-Amino-2-oxopropyl phosphate + 1-deoxy-D-xylulose5-phosphate → Pyridoxine phosphate + 2 H2O + Phosphate + H+  (cytosol)
   Genes: bfz:BAU07_17725 or ctt:CtCNB1_0984

4. 1.4.3.5 (Plastidal)
   O2 + Pyridoxine phosphate → Pyridoxal phosphate + H2O2  (cytosol)
   Genes: bfz:BAU07_21120

5. O-Phospho-4-hydroxy-L-threonine phospho-lyase (adding water), EC 4.2.3.1
   H2O + 4-(Phosphonooxy)-threonine → 4-Hydroxy-L-threonine + Phosphate  (cytosol)
   Genes: bfz:BAU07_08990 or cft:CFF04554_1068

6. PYRIDOXINE-4-DEHYDROGENASE-RXN, EC 1.1.1.65
   Pyridoxol + NADP ⇌ Pyridoxal + NADPH + H+  (cytosol)
   Genes: cyj:Cyan7822_2290 or rru:Rru_A1059 or bfz:BAU07_13360 or bur:Bcep18194_B1236 or spri:SPRI_6531

7. O-Phospho-4-hydroxy-L-threonine:2-oxoglutarate aminotransferase, EC 2.6.1.52
   4-(Phosphonooxy)-threonine + 2-Oxoglutarate ⇌ 2-Oxo-3-hydroxy-4-phosphobutanoate + L-Glutamate  (cytosol)
   Genes: bfz:BAU07_08275

8. 3-Hydroxy-2-Methylpyridine-5-Carboxylate,Nadph:Oxygen Oxidoreductase (Decyclizing), EC 1.14.12.4
   3-Hydroxy-2-methylpyridine-5-carboxylate + NADPH + O2 → 2-(Acetamidomethylene)succinate + NADP  (cytosol)
   Genes: mey:TM49_03760

9. 3-Hydroxy-2-Methylpyridine-5-Carboxylate,Nadh:Oxygen Oxidoreductase (Decyclizing), EC 1.14.12.4
   3-Hydroxy-2-methylpyridine-5-carboxylate + NADH + O2 → NAD + 2-(Acetamidomethylene)succinate  (cytosol)
   Genes: mey:TM49_03760

10. 1.4.3.5 (Plastidal)
   Pyridoxamine phosphate + H2O + O2 → NH3 + Pyridoxal phosphate + H2O2  (cytosol)
   Genes: bfz:BAU07_21120

11. Pyridoxine:oxygen oxidoreductase (deaminating), EC 1.1.3.12, 1.4.3.5
   O2 + Pyridoxol → H2O2 + Pyridoxal  (cytosol)
   Genes: bfz:BAU07_21120

12. Pyridoxamine:oxygen oxidoreductase (deaminating), EC 1.4.3.5
   PM + H2O + O2 → NH3 + H2O2 + Pyridoxal  (cytosol)
   Genes: bfz:BAU07_21120

Genes: bfz:BAU07_17725, ctt:CtCNB1_0984, rhj:HZY79_12550, bfz:BAU07_08960, bfz:BAU07_08990, cft:CFF04554_1068, cyj:Cyan7822_2290, rru:Rru_A1059, bfz:BAU07_13360, bur:Bcep18194_B1236, spri:SPRI_6531, bfz:BAU07_08275, mey:TM49_03760, bfz:BAU07_21120